Response to iron deficiency

Organism: Cannabis sativa subsp. indica
Source: Plant Reactome R-CSK-9025714

Inferred computationally, by protein orthology, from the curated rice pathway; names of forms and residue numbers follow that pathway's proteins.

Parent pathway: Inorganic nutrients metabolism
Child pathways:
- Mugineic acid biosynthesis (followed by: Iron uptake and transport in root vascular system)
- Iron uptake and transport in root vascular system

Genes (sub-pathways included) (16): PK00075.1, PK00124.1, PK01178.1, PK01346.1, PK04861.1, PK08466.1, PK08981.1, PK10224.1, PK10365.1, PK13858.1, PK20665.1, PK20936.1, PK22925.1, PK23164.1, PK25333.1, PK28191.1